L-histidine biosynthesis in Nocardioides albidus

Class: Amino-acid biosynthesis. Proteins placed by automatic annotation (unreviewed entries).

Sub-pathway: L-histidine from 5-phospho-alpha-D-ribose 1-diphosphate
Step 1 of 9: ATP phosphoribosyltransferase (EC 2.4.2.17). Genes: hisG (FHP29_06580, A0A5C4W5K4)
  1-(5-phospho-beta-D-ribosyl)-ATP + diphosphate = 5-phospho-alpha-D-ribose 1-diphosphate + ATP [RHEA:18473]
Step 2 of 9: phosphoribosyl-ATP diphosphatase (EC 3.6.1.31). Genes: hisE (FHP29_06575, A0A5C4W5K9)
  1-(5-phospho-beta-D-ribosyl)-ATP + H2O = 1-(5-phospho-beta-D-ribosyl)-5'-AMP + diphosphate + H(+) [RHEA:22828]
Step 3 of 9: phosphoribosyl-AMP cyclohydrolase (EC 3.5.4.19); phosphoribosyl-ATP diphosphatase (EC 3.6.1.31). Genes: hisI (FHP29_05000, A0A5C4WC67)
  1-(5-phospho-beta-D-ribosyl)-5'-AMP + H2O = 1-(5-phospho-beta-D-ribosyl)-5-[(5-phospho-beta-D-ribosylamino)methylideneamino]imidazole-4-carboxamide [RHEA:20049]
  1-(5-phospho-beta-D-ribosyl)-ATP + H2O = 1-(5-phospho-beta-D-ribosyl)-5'-AMP + diphosphate + H(+) [RHEA:22828]
Step 4 of 9: 1-(5-phosphoribosyl)-5-[(5-phosphoribosylamino)methylideneamino]imidazole-4-carboxamide isomerase (EC 5.3.1.16). Genes: priA (FHP29_04940, A0A5C4WA62)
  1-(5-phospho-beta-D-ribosyl)-5-[(5-phospho-beta-D-ribosylamino)methylideneamino]imidazole-4-carboxamide = 5-[(5-phospho-1-deoxy-D-ribulos-1-ylimino)methylamino]-1-(5-phospho-beta-D-ribosyl)imidazole-4-carboxamide [RHEA:15469]
Step 5 of 9: imidazole glycerol-phosphate synthase (EC 4.3.2.10). Genes: hisF (FHP29_04945, A0A5C4WCJ8)
  5-[(5-phospho-1-deoxy-D-ribulos-1-ylimino)methylamino]-1-(5-phospho-beta-D-ribosyl)imidazole-4-carboxamide + L-glutamine = D-erythro-1-(imidazol-4-yl)glycerol 3-phosphate + 5-amino-1-(5-phospho-beta-D-ribosyl)imidazole-4-carboxamide + L-glutamate + H(+) [RHEA:24793]
Step 5 of 9: imidazole glycerol-phosphate synthase (EC 4.3.2.10); glutaminase (EC 3.5.1.2). Genes: hisH (FHP29_04935, A0A5C4WAV1)
  5-[(5-phospho-1-deoxy-D-ribulos-1-ylimino)methylamino]-1-(5-phospho-beta-D-ribosyl)imidazole-4-carboxamide + L-glutamine = D-erythro-1-(imidazol-4-yl)glycerol 3-phosphate + 5-amino-1-(5-phospho-beta-D-ribosyl)imidazole-4-carboxamide + L-glutamate + H(+) [RHEA:24793]
  L-glutamine + H2O = L-glutamate + NH4(+) [RHEA:15889]
Step 6 of 9: imidazoleglycerol-phosphate dehydratase (EC 4.2.1.19). Genes: hisB (FHP29_04930, A0A5C4WAP5)
  D-erythro-1-(imidazol-4-yl)glycerol 3-phosphate = 3-(imidazol-4-yl)-2-oxopropyl phosphate + H2O [RHEA:11040]
Step 7 of 9: histidinol-phosphate transaminase (EC 2.6.1.9). Genes: hisC (FHP29_04925, A0A5C4WAK9)
  L-histidinol phosphate + 2-oxoglutarate = 3-(imidazol-4-yl)-2-oxopropyl phosphate + L-glutamate [RHEA:23744]
Step 8 of 9: histidinol-phosphatase (EC 3.1.3.15). Genes: hisN (FHP29_03300, A0A5C4WIP0)
  L-histidinol phosphate + H2O = L-histidinol + phosphate [RHEA:14465]
Step 9 of 9: histidinol dehydrogenase (EC 1.1.1.23). Genes: hisD (FHP29_04920, A0A5C4WAC5)
  L-histidinol + 2 NAD(+) + H2O = L-histidine + 2 NADH + 3 H(+) [RHEA:20641]
